L-isoleucine biosynthesis in Metallosphaera cuprina Ar-4

Class: Amino-acid biosynthesis. Proteins placed by automatic annotation (unreviewed entries).

Sub-pathway: L-isoleucine from 2-oxobutanoate
Step 1 of 4: acetolactate synthase (EC 2.2.1.6). Genes: Mcup_0355 (F4FZN4)
  2 pyruvate + H(+) = (2S)-2-acetolactate + CO2 [RHEA:25249]
Step 2 of 4: ketol-acid reductoisomerase (NADP(+)) (EC 1.1.1.86); ketol-acid reductoisomerase [NAD(P)(+)] (EC 1.1.1.383); ketol-acid reductoisomerase (NAD(+)) (EC 1.1.1.382). Genes: ilvC (Mcup_0357, F4FZN6)
  (2R)-2,3-dihydroxy-3-methylbutanoate + NADP(+) = (2S)-2-acetolactate + NADPH + H(+) [RHEA:22068]
  (2R,3R)-2,3-dihydroxy-3-methylpentanoate + NADP(+) = (S)-2-ethyl-2-hydroxy-3-oxobutanoate + NADPH + H(+) [RHEA:13493]
  (2R)-2,3-dihydroxy-3-methylbutanoate + NAD(+) = (2S)-2-acetolactate + NADH + H(+) [RHEA:30627]
Step 3 of 4: dihydroxy-acid dehydratase (EC 4.2.1.9). Genes: ilvD (Mcup_1429, F4FYN4)
  (2R)-2,3-dihydroxy-3-methylbutanoate = 3-methyl-2-oxobutanoate + H2O [RHEA:24809]
  (2R,3R)-2,3-dihydroxy-3-methylpentanoate = (S)-3-methyl-2-oxopentanoate + H2O [RHEA:27694]

Not placed at a step:
Other members. Genes: Mcup_0194 (F4FYR4)
